Trehalose biosynthesis in Glaciihabitans tibetensis

Class: Glycan biosynthesis. Proteins placed by automatic annotation (unreviewed entries).

Member: trehalose-phosphatase (EC 3.1.3.12). Genes: B0I08_103221 (A0A2T0VFN8)
  alpha,alpha-trehalose 6-phosphate + H2O = alpha,alpha-trehalose + phosphate [RHEA:23420]
Other members. Genes: B0I08_101173 (A0A2T0VIK1)
